16bestgem Pylaiella littoralis: 24-epi-campesterol, fucosterol, and clionasterol biosynthesis (diatoms)
Organism: Pylaiella littoralis
9 reactions and 10 genes.

1. Cycloeucalenol lyase (cyclopropane-decyclizing) (CYCLOEUCALENOL-CYCLOISOMERASE-RXN)
   cycloeucalenol => obtusifoliol  (cytosol)
   Genes: P_littoralis_Contig55_14_2

2. sterol,NADPH:oxygen oxidoreductase (14-methyl cleaving) (1.14.13.70-RXN)
   obtusifoliol + 3 dioxygen + 3 a reduced [NADPH-hemoprotein reductase] => 4α-methyl-5α-ergosta-8,14,24(28)-trien-3β-ol + formate + 4 H2O + 3 an oxidized [NADPH-hemoprotein reductase] + H+  (cytosol)
   Genes: P_littoralis_Contig65_22_3

3. 4α-methyl-5α-ergosta-8,14,24(28)-trien-3β-ol Δ14 reductase (RXN-4144)
   4α-methyl-5α-ergosta-8,14,24(28)-trien-3β-ol + NADPH + H+ => 4α-methylfecosterol + NADP+  (cytosol)
   Genes: (P_littoralis_Contig31_41_1) or (P_littoralis_Contig43_153_1)

4. RXN-22206
   isoavenasterol + 2 a ferrocytochrome b5 + dioxygen + 2 H+ => 5-dehydroisoavenasterol + 2 a ferricytochrome b5 + 2 H2O  (cytosol)
   Genes: (P_littoralis_Contig149_38_1) or (P_littoralis_Contig180_98_1)

5. RXN-22198
   5-dehydroisoavenasterol + NADPH + H+ => NADP+ + fucosterol  (cytosol)
   Genes: (P_littoralis_Contig454_32_1) or (P_littoralis_Contig46_169_1)

6. rxn07312 (RXN-4021)
   S-adenosyl-L-methionine + cycloartenol => H+ + S-adenosyl-L-homocysteine + 24-methylenecycloartanol  (cytosol)
   Genes: (P_littoralis_Contig678_39_1) or (P_littoralis_Contig8_160_1) or (P_littoralis_Contig8_160_1 and P_littoralis_Contig678_39_1)

7. C-5 sterol desaturase (RXN3O-218)
   episterol + dioxygen + 2 a ferrocytochrome b5 + 2 H+ => ergosta-5,7,24(28)-trien-3β-ol + 2 H2O + 2 a ferricytochrome b5  (cytosol)
   Genes: (P_littoralis_Contig180_98_1) or (P_littoralis_Contig149_38_1)

8. RXN-707
   ergosta-5,7,24(28)-trien-3β-ol + NADPH + H+ => chalinasterol + NADP+  (cytosol)
   Genes: (P_littoralis_Contig46_169_1) or (P_littoralis_Contig454_32_1)

9. RXN-22207
   chalinasterol + NADPH + H+ => 24-epi-campesterol + NADP+  (cytosol)
   Genes: P_littoralis_Contig43_153_1